Pyridoxine 5'-phosphate biosynthesis in Blastococcus aurantiacus

Class: Cofactor biosynthesis. Proteins placed by automatic annotation (unreviewed entries).

Sub-pathway: pyridoxine 5'-phosphate from D-erythrose 4-phosphate
Step 3 of 5: phosphoserine transaminase (EC 2.6.1.52). Genes: serC (SAMN05660662_1718, A0A1G7JUE2)
  O-phospho-L-serine + 2-oxoglutarate = 3-phosphooxypyruvate + L-glutamate [RHEA:14329]
  4-(phosphooxy)-L-threonine + 2-oxoglutarate = (R)-3-hydroxy-2-oxo-4-phosphooxybutanoate + L-glutamate [RHEA:16573]
